Leucobacter sp. isolate H4 (Dengtongchu/Genome-metabolic-model): Inorganic Ion Transport and Metabolism
Organism: Leucobacter sp.
62 reactions and 42 genes.
The model file names no subsystems; reactions are grouped by the subsystem or pathway that their identifiers have in BiGG, VMH, KEGG or MetaCyc, so a group may be only a fragment of its pathway.

- Arsenate + 2 Reduced glutathione + 2 H+ -> Arsenite + Oxidized glutathione + H2O in the cytosol. Arsenate reductase (EC 1.20.4.1), encoded by XPP25976_1. MetaNetX MNXR96113.
- ATP [cytosol] + Copper [cytosol] + H2O [cytosol] -> ADP [cytosol] + Copper [periplasm] + H+ [cytosol] + Phosphate [cytosol]. Copper (Cu+2) ABC transporter (periplasm) (EC 3.6.3.4), encoded by XPP25604_1 or XPP26927_1. Rhea 10376, 10377; MetaNetX MNXR96950.
- Reduced FMN + Isethionic acid + O2 -> FMN C17H19N4O9P + Glycolaldehyde + H2O + H+ + Sulfite in the cytosol. FMNH2-dependent monooxygenase (EC 1.14.14.5), encoded by XPP26123_1 or XPP26264_1 or XPP26272_1. Rhea 29715, 29716; MetaNetX MNXR99485.
- Reduced FMN + Methanesulfonate + O2 -> Formaldehyde + FMN C17H19N4O9P + H2O + H+ + Sulfite in the cytosol. FMNH2-dependent monooxygenase (methanesulfonate) (EC 1.14.14.34, 1.14.14.5), encoded by XPP26123_1. Rhea 29307, 29308; KEGG R10206; MetaNetX MNXR99487.
- Ethanesulfonate + Reduced FMN + O2 -> Acetaldehyde + FMN C17H19N4O9P + H2O + H+ + Sulfite in the cytosol. FMNH2-dependent monooxygenase (ethanesulfonate), encoded by XPP26123_1. Rhea 29727, 29728; MetaNetX MNXR99489.
- Butanesulfonate + Reduced FMN + O2 -> Butanal + FMN C17H19N4O9P + H2O + H+ + Sulfite in the cytosol. FMNH2-dependent monooxygenase (butanesulfonate) (EC 1.14.14.5), encoded by XPP26123_1. MetaNetX MNXR99491.
- Reduced FMN + O2 + Sulfoacetate -> FMN C17H19N4O9P + Glyoxylate + H2O + H+ + Sulfite in the cytosol. FMNH2-dependent monooxygenase (sulfoacetate), encoded by XPP26123_1. Rhea 29311, 29312; MetaNetX MNXR99495.
- ATP [cytosol] + Fe2+ [periplasm] + H2O [cytosol] -> ADP [cytosol] + Fe2+ [cytosol] + H+ [cytosol] + Phosphate [cytosol]. Iron (II) transport via ABC system (periplasm), encoded by XPP25778_1 or XPP26655_1 or (XPP26922_1 and XPP26923_1). MetaNetX MNXR99504.
- 4 Fe2+ + 4 H+ + O2 -> 4 Iron (Fe3+) + 2 H2O in the cytosol. Ferroxidase (EC 1.16.3.1), encoded by XPP27576_1. Rhea 11148, 11149; KEGG R00078; MetaNetX MNXR99561.
- 2 Fe(III)dicitrate + NADPH -> 4 Citrate + 2 Fe2+ + H+ + NADP+ in the cytosol. Ferric-dicitrate reductase via nadph, encoded by XPP27299_1.
- 2 ATP + 2 Citrate + 3 H+ + Ornithine -> 2 AMP + 2 Diphosphate + Staphyloferrin A in the cytosol. Staphyloferrin A synthase, no gene assigned.
- ATP [cytosol] + Fe(III)dicitrate [periplasm] + H2O [cytosol] -> ADP [cytosol] + 2 Citrate [cytosol] + Iron (Fe3+) [cytosol] + H+ [cytosol] + Phosphate [cytosol]. Iron transport from ferric-dicitrate via ABC system (periplasm), encoded by XPP26027_1 or XPP27467_1. MetaNetX MNXR99508.
- ATP [cytosol] + Fe-enterobactin [periplasm] + H2O [cytosol] -> ADP [cytosol] + Fe-enterobactin [cytosol] + H+ [cytosol] + Phosphate [cytosol]. Fe-enterobactin transport via ABC system (periplasm) (EC 3.6.3.34), encoded by XPP25882_1. MetaNetX MNXR99546.
- Fe-enterobactin + 3 H2O -> 3 2,3-dihydroxybenzoylserine + Iron (Fe3+) + 2 H+ in the cytosol. Enterochelin Esterase (Fe containing), encoded by XPP27298_1. Rhea 30111, 30112; MetaNetX MNXR97935.
- Fe-enterobactin + H2O + H+ -> 2-3-dihydroxybenzoylserine trimer-Fe-III in the cytosol. Enterochelin Esterase (Fe containing), encoded by XPP27298_1.
- 2 2-3-dihydroxybenzoylserine trimer-Fe-III + NADPH -> 2 2-3-dihydroxybenzoylserine trimer + 2 Fe2+ + 3 H+ + NADP+ in the cytosol. Fe(III)-(2,3-dihydroxybenzoylserine)3 reductase via NADPH, encoded by XPP27299_1.
- 2-3-dihydroxybenzoylserine trimer + H2O -> 2-3-dihydroxybenzoylserine dimer + 2,3-dihydroxybenzoylserine + H+ in the cytosol. 23DHBS polymer hydrolase, encoded by XPP27298_1. MetaNetX MNXR97376.
- 2-3-dihydroxybenzoylserine dimer + H2O -> 2 2,3-dihydroxybenzoylserine + H+ in the cytosol. 23DHBS polymer hydrolase, encoded by XPP27298_1. MetaNetX MNXR97375.
- FADH2 + 2 2-3-dihydroxybenzoylserine trimer-Fe-III -> 2 2-3-dihydroxybenzoylserine trimer + FAD + 2 Fe2+ + 4 H+ in the cytosol. Fe3dhbzs3 Fe III reduction and offloading, encoded by XPP27298_1. MetaNetX MNXR99539.
- 2 2-3-dihydroxybenzoylserine trimer-Fe-III + Reduced FMN -> 2 2-3-dihydroxybenzoylserine trimer + 2 Fe2+ + FMN C17H19N4O9P + 4 H+ in the cytosol. Fe3dhbzs3 Fe III reduction and offloading, encoded by XPP27298_1. MetaNetX MNXR99540.
- 2 2-3-dihydroxybenzoylserine trimer-Fe-III + Reduced riboflavin -> 2 2-3-dihydroxybenzoylserine trimer + 2 Fe2+ + 4 H+ + Riboflavin C17H20N4O6 in the cytosol. Fe3dhbzs3 Fe III reduction and offloading, encoded by XPP27298_1. MetaNetX MNXR99541.
- FADH2 + 2 Fe-enterobactin -> 2 Enterochelin + FAD + 2 Fe2+ + 2 H+ in the cytosol. Fe-enterobactin reduction (Fe(III)-unloading), encoded by XPP27298_1. MetaNetX MNXR99543.
- Enterochelin + 3 H2O -> 3 2,3-dihydroxybenzoylserine + 2 H+ in the cytosol. Enterochelin Esterase (EC 3.1.1), encoded by XPP27298_1. Rhea 28018, 28019; MetaNetX MNXR97934.
- Enterochelin + H2O -> 2-3-dihydroxybenzoylserine trimer in the cytosol. Enterobactin hydrolase, encoded by XPP27298_1. MetaNetX MNXR97938.
- 2 Fe-enterobactin + Reduced FMN -> 2 Enterochelin + 2 Fe2+ + FMN C17H19N4O9P + 2 H+ in the cytosol. Fe-enterobactin reduction (Fe(III)-unloading), encoded by XPP27298_1. MetaNetX MNXR99544.
- 2 Fe-enterobactin + Reduced riboflavin -> 2 Enterochelin + 2 Fe2+ + 2 H+ + Riboflavin C17H20N4O6 in the cytosol. Fe-enterobactin reduction (Fe(III)-unloading), encoded by XPP27298_1. MetaNetX MNXR99545.
- 2 Fe-enterobactin + NADPH -> 2 Enterochelin + 2 Fe2+ + H+ + NADP+ in the cytosol. Fe-enterobactin reduction via nadph, encoded by XPP27299_1.
- Enterochelin [periplasm] + H+ [periplasm] -> Enterochelin [extracellular space] + H+ [cytosol]. Enterochelin transport (secretion periplasm), no gene assigned. MetaNetX MNXR99548.
- 4 Fe2+ + 4 H+ + O2 -> 4 Iron (Fe3+) + 2 H2O in the periplasm. Ferroxidase (EC 1.16.3.1), encoded by XPP26908_1. Rhea 11148, 11149; KEGG R00078; MetaNetX MNXR99561.
- ATP [cytosol] + Iron (Fe3+) [periplasm] + H2O [cytosol] -> ADP [cytosol] + Iron (Fe3+) [cytosol] + H+ [cytosol] + Phosphate [cytosol]. Iron (III) transport via ABC system (periplasm to cytoplasm) (EC 3.6.3.30), encoded by XPP26808_1 or XPP26809_1 or (XPP25853_1 and XPP26809_1). Rhea 12332, 12333; MetaNetX MNXR99525.
- ATP [cytosol] + H2O [cytosol] + Mercury charged 2 [cytosol] -> ADP [cytosol] + H+ [cytosol] + Mercury charged 2 [periplasm] + Phosphate [cytosol]. Mercury (Hg+2) ABC transporter (periplasm), encoded by XPP25604_1. MetaNetX MNXR100623.
- ATP [cytosol] + H2O [cytosol] + Molybdate [periplasm] -> ADP [cytosol] + H+ [cytosol] + Molybdate [cytosol] + Phosphate [cytosol]. Molybdate transport via ABC system (periplasm) (EC 3.6.3.29), encoded by XPP26027_1 or XPP27662_1. Rhea 22020, 22021; MetaNetX MNXR101689.
- 2 H+ [periplasm] + Sodium [cytosol] -> 2 H+ [cytosol] + Sodium [periplasm]. Sodium proton antiporter (H:NA is 2) (periplasm), encoded by XPP25974_1 or XPP26991_1. Rhea 29251, 29252; MetaNetX MNXR101915.
- H+ [periplasm] + Sodium [cytosol] -> H+ [cytosol] + Sodium [periplasm]. Sodium transport out via proton antiport (cytoplasm to periplasm), encoded by XPP26429_1. Rhea 29419, 29420; MetaNetX MNXR101803.
- Ammonium [periplasm] <-> Ammonium [cytosol]. Ammonia reversible transport (periplasm), spontaneous (no gene). Rhea 28747, 28748; MetaNetX MNXR101950.
- O2 [periplasm] <-> O2 [cytosol]. O2 transport via diffusion (periplasm), spontaneous (no gene). MetaNetX MNXR102090.
- ATP [cytosol] + H2O [cytosol] + Phosphate [periplasm] -> ADP [cytosol] + H+ [cytosol] + 2 Phosphate [cytosol]. Phosphate transport via ABC system (uptake, periplasm) (EC 3.6.3.27), encoded by XPP27948_1 or (XPP25630_1 and XPP27948_1). Rhea 24440, 24441; MetaNetX MNXR102870.
- ATP [cytosol] + H2O [cytosol] + Salmochelin-S4-Fe-III [periplasm] -> ADP [cytosol] + H+ [cytosol] + Phosphate [cytosol] + Salmochelin-S4-Fe-III [cytosol]. Salmochelin S4 Fe III transport via ABC system periplasm, encoded by XPP25882_1. MetaNetX MNXR104256.
- Reduced riboflavin + 2 Salmochelin-S4-Fe-III -> 2 Fe2+ + 4 H+ + Riboflavin C17H20N4O6 + 2 Salmochelin-S4 in the cytosol. Salmochelin S4 Fe III reduction Fe III unloading, no gene assigned. MetaNetX MNXR104255.
- H+ [periplasm] + Salmochelin-S4 [periplasm] -> H+ [cytosol] + Salmochelin-S4 [extracellular space]. Salmochelin S4 transport secretion periplasm, no gene assigned. MetaNetX MNXR104261.
- Iron (Fe3+) + Salmochelin-S4 -> Salmochelin-S4-Fe-III in the extracellular space. Salmochelin S4 Fe III binding spontaneous, spontaneous (no gene). MetaNetX MNXR104257.
- ATP [cytosol] + H2O [cytosol] + Selenate [periplasm] -> ADP [cytosol] + H+ [cytosol] + Phosphate [cytosol] + Selenate [cytosol]. Selenatenate transport via ABC system (periplasm), encoded by XPP27323_1 or XPP27662_1 or (XPP25853_1 and XPP26930_1 and XPP26931_1).
- 2 H+ [periplasm] + Selenate [periplasm] -> 2 H+ [cytosol] + Selenate [cytosol]. Selenate transport via proton symport (periplasm), encoded by XPP26027_1 or XPP27662_1. MetaNetX MNXR104328.
- ATP [cytosol] + H2O [cytosol] + Selenite [periplasm] -> ADP [cytosol] + H+ [cytosol] + Phosphate [cytosol] + Selenite [cytosol]. Selenite ABC transporter (periplasm), encoded by XPP27662_1.
- H+ [periplasm] + Selenite [periplasm] -> H+ [cytosol] + Selenite [cytosol]. Selenite transport via proton symport (periplasm), encoded by XPP26027_1 or XPP27662_1. MetaNetX MNXR104445.
- ATP [cytosol] + H2O [cytosol] + Sulfate [periplasm] -> ADP [cytosol] + H+ [cytosol] + Phosphate [cytosol] + Sulfate [cytosol]. Sulfate transport via ABC system (periplasm) (EC 3.6.3.25), encoded by XPP26027_1 or XPP27662_1. Rhea 10192, 10193; MetaNetX MNXR104655.
- ATP [cytosol] + H2O [cytosol] + Thiosulfate [periplasm] -> ADP [cytosol] + H+ [cytosol] + Phosphate [cytosol] + Thiosulfate [cytosol]. Thiosulfate transport via ABC system (periplasm) (EC 3.6.3.25), encoded by XPP26027_1 or XPP27662_1. Rhea 29871, 29872; MetaNetX MNXR104964.
- ATP [cytosol] + Cadmium [cytosol] + H2O [cytosol] -> ADP [cytosol] + Cadmium [periplasm] + H+ [cytosol] + Phosphate [cytosol]. Cadmium (Cd+2) ABC transporter (periplasm) (EC 3.6.3.3, 3.6.3.46), encoded by XPP25604_1. Rhea 12132, 12133; MetaNetX MNXR96495.
- Cadmium [periplasm] -> Cadmium [cytosol]. Cadmium (+2) transport in via permease (no H+), no gene assigned. Rhea 28707, 28708; MetaNetX MNXR96499.
- ATP [cytosol] + Co2+ [cytosol] + H2O [cytosol] -> ADP [cytosol] + Co2+ [periplasm] + H+ [cytosol] + Phosphate [cytosol]. Cobalt (Co+2) ABC transporter (periplasm), encoded by XPP25604_1 or (XPP25882_1 and XPP26937_1). Rhea 32779, 32780; MetaNetX MNXR96819.
- ATP [cytosol] + Co2+ [periplasm] + H2O [cytosol] -> ADP [cytosol] + Co2+ [cytosol] + H+ [cytosol] + Phosphate [cytosol]. Cobalt II transport via ABC system periplasm I, encoded by XPP25882_1 and XPP26937_1. Rhea 32779, 32780; MetaNetX MNXR96862.
- H+ [periplasm] + Potassium [periplasm] -> H+ [cytosol] + Potassium [cytosol]. Potassium transport in via proton symport (periplasm), encoded by XPP26707_1. Rhea 28490, 28491; MetaNetX MNXR100951.
- H+ [periplasm] + Potassium [cytosol] -> H+ [cytosol] + Potassium [periplasm]. Potassium transport out via proton antiport (periplasm), encoded by XPP26203_1 or XPP26429_1. Rhea 29467, 29468; MetaNetX MNXR100939.
- 2 H+ [periplasm] + Magnesium [cytosol] -> 2 H+ [cytosol] + Magnesium [periplasm]. Magnesium (Mg+2) transport in/out via proton antiport (periplasm), no gene assigned. MetaNetX MNXR101508.
- ATP [cytosol] + H2O [cytosol] + Magnesium [periplasm] -> ADP [cytosol] + H+ [cytosol] + Magnesium [cytosol] + Phosphate [cytosol]. Magnesium (Mg+2) ABC transporter (ubtake, periplasm) (EC 3.6.3.2), encoded by XPP25557_1. Rhea 10260, 10261; MetaNetX MNXR101505.
- H+ [periplasm] + Manganese [cytosol] -> H+ [cytosol] + Manganese [periplasm]. Manganese (Mn+2) transport out via proton antiport (periplasm), no gene assigned. MetaNetX MNXR101669.
- ATP [cytosol] + H2O [cytosol] + Manganese [periplasm] -> ADP [cytosol] + H+ [cytosol] + Manganese [cytosol] + Phosphate [cytosol]. Manganese Mn2 transport via ABC system periplasm (EC 3.6.3.35), encoded by XPP26923_1 or (XPP26922_1 and XPP26923_1) or (XPP26922_1 and XPP26924_1). Rhea 17365, 17366; MetaNetX MNXR101680.
- ATP [cytosol] + H2O [cytosol] + Nickel [cytosol] -> ADP [cytosol] + H+ [cytosol] + Nickel [periplasm] + Phosphate [cytosol]. Nickle (Ni+2) ABC transporter (periplasm) (EC 3.6.3.24), encoded by XPP25604_1. Rhea 15557, 15558; MetaNetX MNXR101955.
- ATP [cytosol] + H2O [cytosol] + Nickel [periplasm] -> ADP [cytosol] + H+ [cytosol] + Nickel [cytosol] + Phosphate [cytosol]. Nickel transport via ABC system (uptake, periplasm) (EC 3.6.3.24), encoded by XPP26937_1 or (XPP25727_1 and XPP25728_1) or (XPP25728_1 and XPP27069_1) or (XPP25728_1 and XPP27656_1) or (XPP25882_1 and XPP26937_1) or (XPP26266_1 and XPP26268_1 and XPP27069_1). Rhea 15557, 15558; MetaNetX MNXR101959.
- ATP [cytosol] + H2O [cytosol] + Zinc [cytosol] -> ADP [cytosol] + H+ [cytosol] + Phosphate [cytosol] + Zinc [periplasm]. Zinc (Zn+2) ABC transporter, efflux (periplasm) (EC 3.6.3.5), encoded by XPP25604_1 or XPP26832_1. Rhea 20621, 20622; MetaNetX MNXR105277.
- ATP [cytosol] + H2O [cytosol] + Zinc [periplasm] -> ADP [cytosol] + H+ [cytosol] + Phosphate [cytosol] + Zinc [cytosol]. Zinc (Zn+2) transport via ABC system (periplasm) (EC 3.6.3.5), encoded by XPP25853_1 or XPP25882_1 or (XPP26027_1 and XPP26921_1) or (XPP26922_1 and XPP26924_1). Rhea 29795, 29796; MetaNetX MNXR105281.
Boundary reactions, extracellular space, both ways: Selenite.